A KEGG organism pathway
Organism: Cetobacterium somerae (Prokaryotes > Bacteria > Fusobacteriota > Cetobacterium)
Projected from a reference pathway through KEGG orthologs, so not all of it need apply to this organism.

[Interactions and regulation (reference wiring, genes placed by orthology)]
* blaOXA inhibits beta-Lactam antibiotics.
* beta-Lactam antibiotics inhibits MKD34_04340 [mrcA], mrdA, MKD34_06945 [ftsI] and the complex of MKD34_02600 [acrB] group (MKD34_02600 [acrB], MKD34_05755 [acrB], MKD34_09725 [acrB], MKD34_13470 [acrB]) + MKD34_02595 [acrA]/MKD34_05760 [acrA] + MKD34_02590 [tolC] group (MKD34_02590 [tolC], MKD34_10195 [tolC], MKD34_13480 [tolC], MKD34_13590 [tolC], MKD34_11605 [oprM]).
* beta-Lactam antibiotics indirectly activates MKD34_04835 [oppA] group (MKD34_04835 [oppA], MKD34_04855 [oppB], MKD34_04850 [oppC], MKD34_04845 [oppD], MKD34_04840 [oppF], MKD34_10405 [oppF]).

[Genes]
* MKD34_04835: peptide ABC transporter substrate-binding protein [K15580]
* MKD34_04855: ABC transporter permease [K15581]
* MKD34_04850: ABC transporter permease [K15582]
* MKD34_04845: ABC transporter ATP-binding protein [K15583]
* MKD34_04840: dipeptide ABC transporter ATP-binding protein [K10823]
* MKD34_10405: dipeptide/oligopeptide/nickel ABC transporter ATP-binding protein [K10823]
* MKD34_02595: efflux RND transporter periplasmic adaptor subunit [K03585]
* MKD34_05760: efflux RND transporter periplasmic adaptor subunit [K03585]
* MKD34_02600: efflux RND transporter permease subunit [K18138]
* MKD34_05755: efflux RND transporter permease subunit [K18138]
* MKD34_09725: efflux RND transporter permease subunit [K18138]
* MKD34_13470: efflux RND transporter permease subunit [K18138]
* MKD34_11605: TolC family protein [K18139]
* MKD34_02590: TolC family protein [K12340]
* MKD34_10195: TolC family protein [K12340]
* MKD34_13480: TolC family protein [K12340]
* MKD34_13590: TolC family protein [K12340]
* MKD34_04340: penicillin-binding protein [K05366; EC 2.4.99.28, 3.4.16.4]
* mrdA (MKD34_07975): penicillin-binding protein 2 [K05515; EC 3.4.16.4]
* MKD34_06945: transpeptidase family protein [K03587; EC 3.4.16.4]
* blaOXA (MKD34_12540): class D beta-lactamase [K17838; EC 3.5.2.6]
* blaOXA (MKD34_12800): class D beta-lactamase [K17838; EC 3.5.2.6]
* blaOXA (MKD34_13865): class D beta-lactamase [K17838; EC 3.5.2.6]

The pathway described above: beta-Lactam resistance - Cetobacterium somerae
KEGG pathway csom01501
Class: Human Diseases > Drug resistance: antimicrobial
